L-valine degradation in Aquicoccus porphyridii

Class: Amino-acid degradation. Proteins placed by automatic annotation (unreviewed entries).

Member: 3-hydroxyisobutyrate dehydrogenase (EC 1.1.1.31). Genes: mmsB (FLO80_00410, A0A5A9ZTY7)
  3-hydroxy-2-methylpropanoate + NAD(+) = 2-methyl-3-oxopropanoate + NADH + H(+) [RHEA:17681]
